Fatty acid activation in Actinopolyspora halophila DSM 43834
Subsystem of EMBL GEMs Actinopolyspora halophila DSM 43834, a genome-scale metabolic model of Actinopolyspora halophila DSM 43834. It holds 3 reactions and 7 genes.
The model file names no subsystems; reactions are grouped by the subsystem or pathway that their identifiers have in BiGG, VMH, KEGG or MetaCyc, so a group may be only a fragment of its pathway.

1. Fatty acid  CoA ligase  hexadecanoate (FACOAL160), EC 6.2.1.3
   ATP + CoA + Hexadecanoate (n-C16:0) -> AMP + Palmitoyl-CoA (n-C16:0CoA) + Diphosphate  (cytosol)
   Genes: WP_017973115.1 or WP_017973689.1 or WP_017974236.1 or WP_017974434.1 or WP_017975416.1 or WP_017976202.1

2. Fatty acid  CoA ligase  hexadecenoate (FACOAL161)
   ATP + CoA + Hexadecenoate (n-C16:1) -> AMP + Hexadecenoyl-CoA (n-C16:1CoA) + Diphosphate  (cytosol)
   Genes: WP_017973115.1 or WP_017973689.1 or WP_017974236.1 or WP_017974434.1

3. Fatty acid  CoA ligase  octadecenoate (FACOAL181)
   ATP + CoA + Octadecenoate (n-C18:1) -> AMP + Octadecenoyl-CoA (n-C18:1CoA) + Diphosphate  (cytosol)
   Genes: WP_017973115.1 or WP_017973689.1 or WP_017974236.1 or WP_017974434.1 or WP_085945786.1